Riboflavin metabolism in Octadecabacter antarcticus 307
Subsystem of Path2Models BMID000000142220, a genome-scale metabolic model of Octadecabacter antarcticus 307. It holds 10 reactions and 8 genes.
The model assigns no subsystems; reactions are grouped by the KEGG pathway of their KEGG reaction, so a group may be only a fragment of its pathway. Arrows are two-way because the pipeline did not curate directions.

1. ATP:FMN adenylyltransferase (MNXR55426_i), EC 2.7.7.2
   H(+) + ATP + flavin mononucleotide <=> diphosphate(3-) + FAD  (intracellular)
   Genes: OAN307_c08460

2. GTP 7,8-8,9-dihydrolase (diphosphate-forming) (MNXR2835_i), EC 3.5.4.25
   3 H2O + GTP <=> 2 H(+) + diphosphate(3-) + formate + 2,5-diamino-4-hydroxy-6-(5-phosphonatoribosylamino)pyrimidine(3-)  (intracellular)
   Genes: OAN307_c14910 or OAN307_c47430

3. 2,5-Diamino-6-hydroxy-4-(5-phosphoribosylamino)-pyrimidine 2-aminohydrolase (MNXR1583_i), EC 3.5.4.26
   H(+) + H2O + 2,5-diamino-4-hydroxy-6-(5-phosphonatoribosylamino)pyrimidine(3-) <=> NH4(+) + 5-amino-6-(5-phospho-D-ribosylamino)uracil  (intracellular)
   Genes: OAN307_c14840

4. 5-amino-6-(5-phosphoribitylamino)uracil:NADP+ 1'-oxidoreductase (MNXR745_i), EC 1.1.1.193
   H(+) + 5-amino-6-(5-phospho-D-ribosylamino)uracil + NADPH <=> 5-amino-6-(5-phospho-D-ribitylamino)uracil + NADP(+)  (intracellular)
   Genes: OAN307_c14840

5. D-ribulose 5-phosphate formate-lyase (L-3,4-dihydroxybutan-2-one 4-phosphate-forming) (MNXR55201_i), EC 4.1.99.12
   H(+) + 1-deoxy-L-glycero-tetrulose 4-phosphate + formate <=> D-ribulose 5-phosphate(2-)  (intracellular)
   Genes: OAN307_c14910 or OAN307_c47430

6. ATP:riboflavin 5'-phosphotransferase (MNXR55877_i), EC 2.7.1.26
   H(+) + flavin mononucleotide + ADP <=> riboflavin + ATP  (intracellular)
   Genes: OAN307_c08460

7. 6,7-Dimethyl-8-(1-D-ribityl)lumazine:6,7-dimethyl-8-(1-D-ribityl)lumazine 2,3-butanediyltransferase (MNXR4584_i), EC 2.5.1.9
   H(+) + riboflavin + 5-amino-6-(D-ribitylamino)uracil <=> H(+) + 2 6,7-dimethyl-8-(1-D-ribityl)lumazine  (intracellular)
   Genes: OAN307_c14880

8. 5-amino-6-(D-ribitylamino)uracil butanedionetransferase (MNXR55878_i), EC 2.5.1.78, 2.5.1.9
   H(+) + 6,7-dimethyl-8-(1-D-ribityl)lumazine + 2 H2O + phosphate <=> H(+) + 1-deoxy-L-glycero-tetrulose 4-phosphate + 5-amino-6-(D-ribitylamino)uracil  (intracellular)
   Genes: OAN307_c14920

9. CTP:riboflavin 5'-phosphotransferase (MNXR57281_i), EC 2.7.1.161
   H(+) + CDP + flavin mononucleotide <=> riboflavin + CTP(3-)  (intracellular)
   Genes: OAN307_c08460

10. R09083 (MNXR18583_i), EC 1.14.99.40
   5,6-dimethylbenzimidazole + H2O + D-erythrose 4-phosphate(2-) <=> FMNH2 + dioxygen  (intracellular)
   Genes: OAN307_c11000 or OAN307_c37400